Riboflavin/FAD biosynthesis in Flavivirga eckloniae ECD14

Genome GCF_002886045.1 (Bacteroidota); 8 of 12 orthologous groups present.

- ribA, GTP cyclohydrolase II (COG0807; EC 3.5.4.25): C1H87_RS01870 (WP_233783299.1, 387 aa)
  GTP + 4 H2O = 2,5-diamino-6-hydroxy-4-(5-phosphoribosylamino)-pyrimidine + formate + 2 phosphate + 3 H(+)
- ArfB, 2-amino-5-formylamino-6-ribosylaminopyrimidin-4-one 5'-monophosphate deformylase (COG1402; EC 3.5.1.102): C1H87_RS07275 (WP_102755176.1, 228 aa)
  2-amino-5-formylamino-6-(5-phospho-D-ribosylamino)pyrimidin-4(3H)-one + H2O = 2,5-diamino-6-(1-D-ribosylamino)pyrimidin-4(3H)-one 5'-phosphate + formate + H(+)
- RibD1, Diaminohydroxyphosphoribosylaminopyrimidine deaminase (COG0117; EC 3.5.4.26): C1H87_RS03570 (WP_102754502.1, 334 aa)
  2,5-diamino-6-hydroxy-4-(5-phosphoribosylamino)-pyrimidine + H2O + H(+) = 5-amino-6-(5-phospho-D-ribosylamino)uracil + NH4(+)
- RibD2, 5-amino-6-(5-phosphoribosylamino)uracil reductase (COG1985; EC 1.1.1.193): C1H87_RS03570 (WP_102754502.1, 334 aa)
  5-amino-6-(5-phospho-D-ribitylamino)uracil + NADP(+) = 5-amino-6-(5-phospho-D-ribosylamino)uracil + NADPH + H(+)
- RibB, 3,4-dihydroxy-2-butanone 4-phosphate synthase (COG0108; EC 4.1.99.12): C1H87_RS01870 (WP_233783299.1, 387 aa)
  D-ribulose 5-phosphate = (2S)-2-hydroxy-3-oxobutyl phosphate + formate + H(+)
- RibE, 6,7-dimethyl-8-ribityllumazine synthase (COG0054; EC 2.5.1.78): C1H87_RS06395 (WP_102755013.1, 161 aa)
  (2S)-2-hydroxy-3-oxobutyl phosphate + 5-amino-6-(D-ribitylamino)uracil = 6,7-dimethyl-8-(1-D-ribityl)lumazine + phosphate + 2 H2O + H(+)
- RibC, Riboflavin synthase (COG0307; EC 2.5.1.9): C1H87_RS12760 (WP_102756186.1, 196 aa)
  2 6,7-dimethyl-8-(1-D-ribityl)lumazine + H(+) = 5-amino-6-(D-ribitylamino)uracil + riboflavin
- RibF1, FAD synthase (COG0196; EC 2.7.7.2): C1H87_RS13830 (WP_102756379.1, 312 aa)
  FMN + ATP + H(+) = FAD + diphosphate
Not found in this genome: gch3 (COG2429), RibCA (COG1731), RifK (COG1339), RibL (COG0615)
